UDP-N-acetyl-alpha-D-glucosamine biosynthesis in Pontixanthobacter rizhaonensis

Class: Nucleotide-sugar biosynthesis. Proteins placed by automatic annotation (unreviewed entries).

Sub-pathway: UDP-N-acetyl-alpha-D-glucosamine from N-acetyl-alpha-D-glucosamine 1-phosphate
Step 1 of 1: UDP-N-acetylglucosamine diphosphorylase (EC 2.7.7.23); glucosamine-1-phosphate N-acetyltransferase (EC 2.3.1.157). Genes: glmU (HKD42_07470, A0A848QQU0)
  N-acetyl-alpha-D-glucosamine 1-phosphate + UTP + H(+) = UDP-N-acetyl-alpha-D-glucosamine + diphosphate [RHEA:13509]
  alpha-D-glucosamine 1-phosphate + acetyl-CoA = N-acetyl-alpha-D-glucosamine 1-phosphate + CoA + H(+) [RHEA:13725]
